One subsystem of EMBL GEMs Macrococcus canis KM45013, a genome-scale metabolic model of Macrococcus canis KM45013: 3 reactions and 2 genes.
The model file names no subsystems; reactions are grouped by the subsystem or pathway that their identifiers have in BiGG, VMH, KEGG or MetaCyc, so a group may be only a fragment of its pathway.

1. L-alanine dehydrogenase, EC 1.4.1.1
   L-Alanine + H2O + NAD+ -> H+ + NADH + Ammonium + Pyruvate  (cytosol)
   Genes: ald [WP_086042975_1]

2. Pyridoxal-5-phosphate synthase
   Glyceraldehyde 3-phosphate + L-Glutamine + Alpha-D-Ribose 5-phosphate -> L-Glutamate + H+ + 3 H2O + Phosphate + Pyridoxal 5'-phosphate  (cytosol)

3. Ornithine transacetylase, EC 2.3.1.35
   N2-Acetyl-L-ornithine + L-Glutamate <-> N-Acetyl-L-glutamate + Ornithine  (cytosol)
   Genes: MCCS_RS11755 [WP_086043506_1]

Subsystem: Amino Acid Metabolism